Vesicle trafficking > post-Golgi trafficking
Davidia involucrata, MapMan bin assignment (PLAZA 5.0)

Identifier: 22.3
Parent bin: Vesicle trafficking
Child terms with annotated genes: Vesicle trafficking > post-Golgi trafficking > clathrin coated vesicle (CCV) machinery (76); Vesicle trafficking > post-Golgi trafficking > coat protein recruiting (37); Vesicle trafficking > post-Golgi trafficking > vacuolar protein sorting (16); Vesicle trafficking > post-Golgi trafficking > vesicle tethering (173); Vesicle trafficking > post-Golgi trafficking > target membrane fusion (91)

Vesicle trafficking > post-Golgi trafficking > clathrin coated vesicle (CCV) machinery (76):
- Dinv22132
- Dinv34397
- Dinv29411
- Dinv38922
- Dinv27275
- Dinv23518
- Dinv21747
- Dinv38356
- Dinv30252
- Dinv13499
- Dinv23090
- Dinv14665
- Dinv36052
- Dinv41800
- Dinv39395
- Dinv38109
- Dinv15697
- Dinv40729
- Dinv07535
- Dinv28600
- Dinv08897
- Dinv20539
- Dinv31840
- Dinv44852
- Dinv30130
- Dinv20502
- Dinv15247
- Dinv12623
- Dinv38551
- Dinv23658
- Dinv21525
- Dinv26231
- Dinv24231
- Dinv30915
- Dinv42622
- Dinv32215
- Dinv40195
- Dinv28047
- Dinv08639
- Dinv25439
- Dinv40006
- Dinv31017
- Dinv26026
- Dinv30461
- Dinv25464
- Dinv12535
- Dinv40536
- Dinv12051
- Dinv41251
- Dinv28944
- Dinv24807
- Dinv30349
- Dinv17979
- Dinv29672
- Dinv19327
- Dinv18615
- Dinv30970
- Dinv25205
- Dinv02952
- Dinv30589
- Dinv41173
- Dinv38000
- Dinv36107
- Dinv28774
- Dinv24884
- Dinv34890
- Dinv33367
- Dinv29625
- Dinv42272
- Dinv28318
- Dinv37432
- Dinv39875
- Dinv25680
- Dinv12920
- Dinv36491
- Dinv31963

Vesicle trafficking > post-Golgi trafficking > coat protein recruiting (37):
Dinv00072, Dinv04756, Dinv06415, Dinv08339, Dinv11504, Dinv13730, Dinv14064, Dinv14186, Dinv15711, Dinv17264, Dinv17891, Dinv18410, Dinv19303, Dinv21583, Dinv22368, Dinv23215, Dinv23612, Dinv24835, Dinv25217, Dinv25491, Dinv28960, Dinv29166, Dinv30923, Dinv32382, Dinv34962,
Dinv35626, Dinv37037, Dinv37198, Dinv39093, Dinv39094, Dinv39807, Dinv40505, Dinv41280, Dinv41589, Dinv42440, Dinv43721, Dinv44600

Vesicle trafficking > post-Golgi trafficking > vacuolar protein sorting (16):
- Dinv39974
- Dinv35404
- Dinv42234
- Dinv41053
- Dinv23048
- Dinv36646
- Dinv40103
- Dinv15802
- Dinv05866
- Dinv15071
- Dinv25348
- Dinv35402
- Dinv26825
- Dinv04467
- Dinv41617
- Dinv40098

Vesicle trafficking > post-Golgi trafficking > vesicle tethering (173):
Dinv00920, Dinv00937, Dinv01434, Dinv01894, Dinv02424, Dinv02473, Dinv02488, Dinv03119, Dinv03411, Dinv04382, Dinv05014, Dinv05090, Dinv05093, Dinv05340, Dinv07292, Dinv07538, Dinv07829, Dinv07863, Dinv07955, Dinv08150, Dinv08168, Dinv08327, Dinv08526, Dinv08630, Dinv08848,
Dinv09299, Dinv09884, Dinv10095, Dinv10097, Dinv10173, Dinv10174, Dinv10208, Dinv10274, Dinv10576, Dinv11046, Dinv12314, Dinv12347, Dinv12566, Dinv12567, Dinv12755, Dinv12804, Dinv12927, Dinv13191, Dinv13220, Dinv13606, Dinv14743, Dinv14935, Dinv14955, Dinv15205, Dinv15995,
Dinv16313, Dinv16874, Dinv17062, Dinv17370, Dinv18209, Dinv18253, Dinv18364, Dinv18596, Dinv19086, Dinv19428, Dinv19473, Dinv19989, Dinv20221, Dinv20291, Dinv20469, Dinv21330, Dinv21688, Dinv21905, Dinv22060, Dinv22067, Dinv22293, Dinv22469, Dinv22664, Dinv23535, Dinv23715,
Dinv23716, Dinv24703, Dinv24738, Dinv24955, Dinv25176, Dinv25436, Dinv25785, Dinv25935, Dinv25982, Dinv26372, Dinv26724, Dinv27168, Dinv27221, Dinv27388, Dinv28252, Dinv28853, Dinv28908, Dinv29234, Dinv29393, Dinv29608, Dinv29609, Dinv30390, Dinv30403, Dinv30477, Dinv30494,
Dinv30618, Dinv31219, Dinv31228, Dinv31380, Dinv31429, Dinv31774, Dinv32067, Dinv32341, Dinv32529, Dinv32620, Dinv32740, Dinv32853, Dinv33114, Dinv33254, Dinv33416, Dinv33899, Dinv34237, Dinv34257, Dinv34303, Dinv34461, Dinv34549, Dinv34647, Dinv35368, Dinv35408, Dinv35553,
Dinv35641, Dinv35690, Dinv35814, Dinv36369, Dinv36521, Dinv36640, Dinv36695, Dinv36922, Dinv37131, Dinv37211, Dinv37337, Dinv37338, Dinv37611, Dinv37923, Dinv38015, Dinv38031, Dinv38216, Dinv38912, Dinv39986, Dinv40173, Dinv40183, Dinv40218, Dinv40420, Dinv40724, Dinv40919,
Dinv41145, Dinv41170, Dinv41505, Dinv41595, Dinv41611, Dinv41785, Dinv41928, Dinv42071, Dinv42312, Dinv42603, Dinv42679, Dinv43006, Dinv43091, Dinv43465, Dinv43586, Dinv43871, Dinv44018, Dinv44057, Dinv44162, Dinv44167, Dinv44231, Dinv44622, Dinv44868

Vesicle trafficking > post-Golgi trafficking > target membrane fusion (91):
- Dinv43683
- Dinv29272
- Dinv09914
- Dinv20972
- Dinv23507
- Dinv33222
- Dinv28446
- Dinv35742
- Dinv34595
- Dinv21033
- Dinv05568
- Dinv29149
- Dinv34410
- Dinv44134
- Dinv14772
- Dinv35341
- Dinv29902
- Dinv44386
- Dinv08163
- Dinv13510
- Dinv32501
- Dinv30859
- Dinv19214
- Dinv35878
- Dinv22223
- Dinv40501
- Dinv21011
- Dinv04662
- Dinv33263
- Dinv10656
- Dinv37399
- Dinv11872
- Dinv10933
- Dinv44655
- Dinv25094
- Dinv10561
- Dinv29514
- Dinv13744
- Dinv42887
- Dinv12348
- Dinv43213
- Dinv23967
- Dinv37273
- Dinv25059
- Dinv39695
- Dinv42647
- Dinv44828
- Dinv33787
- Dinv38260
- Dinv35433
- Dinv28987
- Dinv18025
- Dinv28893
- Dinv11823
- Dinv32766
- Dinv25158
- Dinv21741
- Dinv16688
- Dinv41574
- Dinv11920
- Dinv29571
- Dinv02945
- Dinv04110
- Dinv02737
- Dinv01779
- Dinv24416
- Dinv44641
- Dinv20405
- Dinv38785
- Dinv34087
- Dinv30772
- Dinv31775
- Dinv10690
- Dinv18206
- Dinv15478
- Dinv05292
- Dinv08946
- Dinv22446
- Dinv20933
- Dinv36476
- Dinv11020
- Dinv21807
- Dinv36602
- Dinv22053
- Dinv33087
- Dinv41402
- Dinv27121
- Dinv22824
- Dinv25244
- Dinv05668
- Dinv05000
